Organism: Novosphingobium pentaromativorans US6-1. Proteins placed by automatic annotation (unreviewed entries).

Other members. Genes: NSU_1586 (G6EB65)

Pathway: osmoregulated periplasmic glucan (OPG) biosynthesis (glycan metabolism) in Novosphingobium pentaromativorans US6-1.
